stachyose degradation in Ectocarpus crouaniorum
Subsystem of 16bestgem Ectocarpus crouaniorum 2c MALE, a genome-scale metabolic model of Ectocarpus crouaniorum. It holds 6 reactions and 25 genes.

- UTP + α-D-glucopyranose 1-phosphate + H+ ⇌ diphosphate + UDP-α-D-glucose in the cytosol. UTP:alpha-D-glucose-1-phosphate uridylyltransferase, encoded by (E_crouaniorum_2c_M_contig6_15575_1) or (E_crouaniorum_2c_M_contig17_3856_1) or (E_crouaniorum_2c_M_contig29_8456_1) or (E_crouaniorum_2c_M_contig1_232_1) or (E_crouaniorum_2c_M_contig66_16053_1) or (E_crouaniorum_2c_M_contig10_1338_1) or (E_crouaniorum_2c_M_contig66_16053_1 and E_crouaniorum_2c_M_contig17_3856_1) or (E_crouaniorum_2c_M_contig23_7017_1).
- UDP-α-D-glucose ⇌ UDP-α-D-galactose in the cytosol. UDPglucose 4-epimerase, encoded by (E_crouaniorum_2c_M_contig29_8457_1) or (E_crouaniorum_2c_M_contig39_11429_1) or (E_crouaniorum_2c_M_contig29_8457_1 and E_crouaniorum_2c_M_contig39_11429_1) or (E_crouaniorum_2c_M_contig21_6180_1).
- H+ + α-D-galactose 1-phosphate + UTP ⇌ UDP-α-D-galactose + diphosphate in the cytosol. UTP:alpha-D-hexose-1-phosphate uridylyltransferase, encoded by (E_crouaniorum_2c_M_contig17_3856_1) or (E_crouaniorum_2c_M_contig29_8456_1) or (E_crouaniorum_2c_M_contig66_16053_1) or (E_crouaniorum_2c_M_contig1_232_1) or (E_crouaniorum_2c_M_contig23_7017_1) or (E_crouaniorum_2c_M_contig66_16053_1 and E_crouaniorum_2c_M_contig17_3856_1) or (E_crouaniorum_2c_M_contig10_1338_1).
- stachyose + H2O → raffinose + α-D-galactopyranose in the cytosol. alpha-galactosidase, encoded by (E_crouaniorum_2c_M_contig35_10573_1) or (E_crouaniorum_2c_M_contig7_16218_1) or (E_crouaniorum_2c_M_contig7_16218_1 and E_crouaniorum_2c_M_contig35_10573_1).
- α-D-galactopyranose + ATP ⇌ H+ + α-D-galactose 1-phosphate + ADP in the cytosol. ATP:D-galactose 1-phosphotransferase, encoded by (E_crouaniorum_2c_M_contig10_1107_1) or (E_crouaniorum_2c_M_contig11_1642_1) or (E_crouaniorum_2c_M_contig16_3317_1 and E_crouaniorum_2c_M_contig16_3311_1 and E_crouaniorum_2c_M_contig16_3316_1 and E_crouaniorum_2c_M_contig16_3318_1) or (E_crouaniorum_2c_M_contig27_7986_1) or (E_crouaniorum_2c_M_contig14_3032_1) or (E_crouaniorum_2c_M_contig23_7017_1) or (E_crouaniorum_2c_M_contig16_3316_1) or (E_crouaniorum_2c_M_contig16_3526_1) or (E_crouaniorum_2c_M_contig16_3310_1) or (E_crouaniorum_2c_M_contig27_7986_1 and E_crouaniorum_2c_M_contig10_1107_1) or (E_crouaniorum_2c_M_contig16_3311_1) or (E_crouaniorum_2c_M_contig16_3310_1 and E_crouaniorum_2c_M_contig14_3032_1 and E_crouaniorum_2c_M_contig16_3318_1 and E_crouaniorum_2c_M_contig16_3316_1 and E_crouaniorum_2c_M_contig16_3309_1 and E_crouaniorum_2c_M_contig16_3311_1 and E_crouaniorum_2c_M_contig16_3317_1 and E_crouaniorum_2c_M_contig16_3526_1) or (E_crouaniorum_2c_M_contig16_3311_1 and E_crouaniorum_2c_M_contig16_3316_1) or (E_crouaniorum_2c_M_contig4_11714_1) or (E_crouaniorum_2c_M_contig16_3317_1) or (E_crouaniorum_2c_M_contig16_3318_1 and E_crouaniorum_2c_M_contig16_3316_1 and E_crouaniorum_2c_M_contig16_3317_1 and E_crouaniorum_2c_M_contig16_3311_1 and E_crouaniorum_2c_M_contig16_3526_1) or (E_crouaniorum_2c_M_contig11_1640_1).
- raffinose + H2O → α-D-galactopyranose + sucrose in the cytosol. raffinose alpha-galactosidase, encoded by (E_crouaniorum_2c_M_contig35_10573_1) or (E_crouaniorum_2c_M_contig7_16218_1) or (E_crouaniorum_2c_M_contig7_16218_1 and E_crouaniorum_2c_M_contig35_10573_1).

Genes: E_crouaniorum_2c_M_contig10_1107_1, E_crouaniorum_2c_M_contig11_1642_1, E_crouaniorum_2c_M_contig16_3317_1, E_crouaniorum_2c_M_contig16_3311_1, E_crouaniorum_2c_M_contig16_3316_1, E_crouaniorum_2c_M_contig16_3318_1, E_crouaniorum_2c_M_contig27_7986_1, E_crouaniorum_2c_M_contig14_3032_1, E_crouaniorum_2c_M_contig23_7017_1, E_crouaniorum_2c_M_contig16_3526_1, E_crouaniorum_2c_M_contig16_3310_1, E_crouaniorum_2c_M_contig16_3309_1, E_crouaniorum_2c_M_contig4_11714_1, E_crouaniorum_2c_M_contig11_1640_1, E_crouaniorum_2c_M_contig6_15575_1, E_crouaniorum_2c_M_contig17_3856_1, E_crouaniorum_2c_M_contig29_8456_1, E_crouaniorum_2c_M_contig1_232_1, E_crouaniorum_2c_M_contig66_16053_1, E_crouaniorum_2c_M_contig10_1338_1, E_crouaniorum_2c_M_contig35_10573_1, E_crouaniorum_2c_M_contig7_16218_1, E_crouaniorum_2c_M_contig29_8457_1, E_crouaniorum_2c_M_contig39_11429_1, E_crouaniorum_2c_M_contig21_6180_1